L-lysine biosynthesis via DAP pathway in Streptococcus vicugnae

Class: Amino-acid biosynthesis. Proteins placed by automatic annotation (unreviewed entries).

Sub-pathway: (S)-tetrahydrodipicolinate from L-aspartate
Step 1 of 4: aspartate kinase (EC 2.7.2.4). Genes: E0E04_07885 (A0A4R5G3F6)
  L-aspartate + ATP = 4-phospho-L-aspartate + ADP [RHEA:23776]
Step 2 of 4: aspartate-semialdehyde dehydrogenase (EC 1.2.1.11). Genes: asd (E0E04_07775, A0A4R5G3H0)
  L-aspartate 4-semialdehyde + phosphate + NADP(+) = 4-phospho-L-aspartate + NADPH + H(+) [RHEA:24284]
Step 3 of 4: 4-hydroxy-tetrahydrodipicolinate synthase (EC 4.3.3.7). Genes: dapA (E0E04_07770, A0A4R5G4C4)
  L-aspartate 4-semialdehyde + pyruvate = (2S,4S)-4-hydroxy-2,3,4,5-tetrahydrodipicolinate + H2O + H(+) [RHEA:34171]
Step 4 of 4: 4-hydroxy-tetrahydrodipicolinate reductase (EC 1.17.1.8). Genes: dapB (E0E04_02015, A0A4R5G7M3)
  (S)-2,3,4,5-tetrahydrodipicolinate + NAD(+) + H2O = (2S,4S)-4-hydroxy-2,3,4,5-tetrahydrodipicolinate + NADH + H(+) [RHEA:35323]
  (S)-2,3,4,5-tetrahydrodipicolinate + NADP(+) + H2O = (2S,4S)-4-hydroxy-2,3,4,5-tetrahydrodipicolinate + NADPH + H(+) [RHEA:35331]

Sub-pathway: LL-2,6-diaminopimelate from (S)-tetrahydrodipicolinate (acetylase route)
Step 1 of 3: tetrahydrodipicolinate N-acetyltransferase (EC 2.3.1.89). Genes: dapD (E0E04_08920, A0A4R5G462)
  (S)-2,3,4,5-tetrahydrodipicolinate + acetyl-CoA + H2O = L-2-acetamido-6-oxoheptanedioate + CoA [RHEA:13085]
